A KEGG organism pathway
Organism: Streptomyces pluripotens (Prokaryotes > Bacteria > Actinomycetota > Streptomyces)
Derived from the reference map by orthology, which does not show that the pathway is active here.

Reactions
* Dolichyl phosphate D-mannose + [Protein]-L-serine <=> Dolichyl phosphate + G13027 (R07620, EC 2.4.1.109). Catalysed by dolichyl-phosphate-mannose-protein mannosyltransferase: LK06_019610.

Name of this pathway: Other types of O-glycan biosynthesis - Streptomyces pluripotens
KEGG pathway splu00514
Class: Metabolism > Glycan biosynthesis and metabolism

O-linked glycosylation is the attachment of monosaccharides to the hydroxyl groups of amino acids, mostly serine and threonine, and is found in eukaryotes, archaea and bacteria. O-glycans exhibit diverse types of modifications where the innermost monosaccharide is N-acetylgalactosamine (map00512), mannose in mammals (map00515), and others (this map) including N-acetylglucosamine, fucose, glucose, galactose, mannose in yeast and arabinose in plants.
